EMBL GEMs Sphingopyxis flava R11H: Arginine and proline metabolism
Organism: Sphingopyxis flava R11H
28 reactions and 23 genes.
The model file names no subsystems; reactions are grouped by the subsystem or pathway that their identifiers have in BiGG, VMH, KEGG or MetaCyc, so a group may be only a fragment of its pathway.

reaction | equation | compartment | EC | gene rule | PMID
ABTA: 4-aminobutyrate transaminase | 4-Aminobutanoate + 2-Oxoglutarate -> L-Glutamate + Succinic semialdehyde | cytosol | 2.6.1.19 | WP_079638965.1 | -
ACGS: N-acetylglutamate synthase | Acetyl-CoA + L-Glutamate -> N-Acetyl-L-glutamate + CoA + H+ | cytosol | 2.3.1.1 | WP_079638298.1 | -
ACGK: Acetylglutamate kinase | N-Acetyl-L-glutamate + ATP -> N-Acetyl-L-glutamyl 5-phosphate + ADP | cytosol | 2.7.2.8 | WP_079637642.1 | -
AGPR: N-acetyl-g-glutamyl-phosphate reductase | N-Acetyl-L-glutamate 5-semialdehyde + NADP+ + Phosphate <-> N-Acetyl-L-glutamyl 5-phosphate + H+ + NADPH | cytosol | 1.2.1.38 | WP_079637077.1 | -
ACOTA: Acetylornithine transaminase | N2-Acetyl-L-ornithine + 2-Oxoglutarate <-> N-Acetyl-L-glutamate 5-semialdehyde + L-Glutamate | cytosol | 2.6.1.11 | WP_079638965.1 | -
NACODA: N-acetylornithine deacetylase | N-Acetyl-L-glutamate 5-semialdehyde + H2O -> Acetate + L-Glutamate 5-semialdehyde | cytosol | - | WP_079639733.1 | -
G5SADs: L-glutamate 5-semialdehyde dehydratase (spontaneous) | L-Glutamate 5-semialdehyde -> 1-Pyrroline-5-carboxylate + H+ + H2O | cytosol | - | none (spontaneous) | -
P5CD: 1-pyrroline-5-carboxylate dehydrogenase | 1-Pyrroline-5-carboxylate + 2 H2O + NAD+ -> L-Glutamate + H+ + NADH | cytosol | 1.5.1.12 | WP_079636692.1 | -
GLU5K: Glutamate 5-kinase | ATP + L-Glutamate -> ADP + L-Glutamate 5-phosphate | cytosol | 2.7.2.11 | WP_079639089.1 | -
G5SD: Glutamate-5-semialdehyde dehydrogenase | L-Glutamate 5-phosphate + H+ + NADPH -> L-Glutamate 5-semialdehyde + NADP+ + Phosphate | cytosol | 1.2.1.41 | WP_079639121.1 | -
P5CR: Pyrroline-5-carboxylate reductase | 1-Pyrroline-5-carboxylate + 2 H+ + NADPH -> NADP+ + L-Proline | cytosol | 1.5.1.2 | WP_079639861.1 | -
PROD2: Proline dehydrogenase | FAD + L-Proline -> 1-Pyrroline-5-carboxylate + FADH2 + H+ | cytosol | 1.5.99.8 | WP_079636692.1 | -
P5CRx: Pyrroline-5-carboxylate reductase(nadh) | 1-Pyrroline-5-carboxylate + 2 H+ + NADH -> NAD+ + L-Proline | cytosol | 1.5.99.8 | WP_079639861.1 | -
SSALx: Succinate-semialdehyde dehydrogenase (NAD) | H2O + NAD+ + Succinic semialdehyde -> 2 H+ + NADH + Succinate | cytosol | 1.2.1.24 | WP_079638549.1 | -
SSALy: Succinate-semialdehyde dehydrogenase (NADP) | H2O + NADP+ + Succinic semialdehyde -> 2 H+ + NADPH + Succinate | cytosol | 1.2.1.79 | WP_079638299.1 or WP_079638549.1 | -
ACODA: Acetylornithine deacetylase | N2-Acetyl-L-ornithine + H2O -> Acetate + Ornithine | cytosol | 3.5.1.16 | WP_079639733.1 | -
OCBT: Ornithine carbamoyltransferase | Carbamoyl phosphate + Ornithine <-> L-Citrulline + H+ + Phosphate | cytosol | 2.1.3.3 | WP_079638966.1 | -
ARGSS: Argininosuccinate synthase | L-Aspartate + ATP + L-Citrulline -> AMP + N(omega)-(L-Arginino)succinate + H+ + Diphosphate | cytosol | 6.3.4.5 | WP_079637010.1 | -
ARGSL: Argininosuccinate lyase | N(omega)-(L-Arginino)succinate <-> L-Arginine + Fumarate | cytosol | 4.3.2.1 | WP_079638586.1 | -
AST: Arginine succinyltransferase | L-Arginine + Succinyl-CoA -> CoA + H+ + N2-Succinyl-L-arginine | cytosol | 2.3.1.109 | WP_079638508.1 | -
SADH: Succinylarginine dihydrolase | 2 H+ + 2 H2O + N2-Succinyl-L-arginine -> CO2 + 2 Ammonium + N2-Succinyl-L-ornithine | cytosol | 3.5.3.23 | WP_079638509.1 or WP_079638965.1 | -
SOTA: Succinylornithine transaminase | 2-Oxoglutarate + N2-Succinyl-L-ornithine -> L-Glutamate + N2-Succinyl-L-glutamate 5-semialdehyde | cytosol | 2.6.1.81 | WP_079638509.1 or WP_079638965.1 | -
SGSAD: Succinylglutamic semialdehyde dehydrogenase | H2O + NAD+ + N2-Succinyl-L-glutamate 5-semialdehyde -> 2 H+ + NADH + N2-Succinyl-L-glutamate | cytosol | 1.2.1.71 | WP_079639799.1 | -
SGDS: Succinylglutamate desuccinylase | H2O + N2-Succinyl-L-glutamate -> L-Glutamate + Succinate | cytosol | 3.5.1.96 | - | -
ORNDC: Ornithine Decarboxylase | H+ + Ornithine -> CO2 + Putrescine | cytosol | 4.1.1.17 | WP_079638392.1 | -
ORNTA: Ornithine transaminase | 2-Oxoglutarate + Ornithine -> L-Glutamate + L-Glutamate 5-semialdehyde | cytosol | 2.6.1.13 | WP_079638965.1 | -
AMPTASEPG: Aminopeptidase (pro-gly) | H2O + L-Prolinylglycine -> Glycine + L-Proline | cytosol | - | WP_079636996.1 or WP_079637078.1 or WP_079638363.1 | -
CBPS: Carbamoyl-phosphate synthase (glutamine-hydrolysing) | 2 ATP + L-Glutamine + H2O + Bicarbonate -> 2 ADP + Carbamoyl phosphate + L-Glutamate + 2 H+ + Phosphate | cytosol | 6.3.5.5 | WP_079638039.1 or WP_079638041.1 or (WP_079638039.1 and WP_079638041.1) | -